Protein lipoylation via endogenous pathway in Phlebiopsis gigantea 11061_1 CR5-6

Class: Protein modification. Proteins placed by automatic annotation (unreviewed entries).

Sub-pathway: protein N(6)-(lipoyl)lysine from octanoyl-[acyl-carrier-protein]
Step 2 of 2: lipoyl synthase (EC 2.8.1.8). Genes: PHLGIDRAFT_98072 (A0A0C3S7S6)
  [[Fe-S] cluster scaffold protein carrying a second [4Fe-4S](2+) cluster] + N(6)-octanoyl-L-lysyl-[protein] + 2 oxidized [2Fe-2S]-[ferredoxin] + 2 S-adenosyl-L-methionine + 4 H(+) = [[Fe-S] cluster scaffold protein] + N(6)-[(R)-dihydrolipoyl]-L-lysyl-[protein] + 4 Fe(3+) + 2 hydrogen sulfide + 2 5'-deoxyadenosine + 2 L-methionine + 2 reduced [2Fe-2S]-[ferredoxin] [RHEA:16585]

Not placed at a step:
Other members. Genes: PHLGIDRAFT_374816 (A0A0C3NTE1)
